Organism: Asparagus officinalis
Source: MapMan bin assignment (PLAZA 5.0)

Genes assigned to this bin (1):
- evm.TU.AsparagusV1_03.610.V1.1

MapMan bin: RNA biosynthesis > RNA polymerase II-dependent transcription > transcription initiation > SNAP snRNA transcription factor complex > component SNAPC4
Identifier: 15.3.3.7.3
Parent bin: RNA biosynthesis > RNA polymerase II-dependent transcription > transcription initiation > SNAP snRNA transcription factor complex
